RNA polymerase in Caldisericum exile AZM16c01

Genome GCF_000284335.1 (Other_Bacteria); 6 of 16 orthologous groups present.

- RpoA, DNA-directed RNA polymerase, alpha subunit/40 kD subunit (COG0202): CSE_RS05430 (WP_014453637.1, 304 aa)
- RpoB, DNA-directed RNA polymerase, beta subunit/140 kD subunit (COG0085): CSE_RS07955 (WP_014453671.1, 1398 aa)
- RpoC, DNA-directed RNA polymerase, beta' subunit/160 kD subunit (COG0086): CSE_RS05595 (WP_014453669.1, 1263 aa)
- RpoD, DNA-directed RNA polymerase, sigma subunit (sigma70/sigma32) (COG0568): CSE_RS04000 (WP_014453360.1, 392 aa)
- RpoE, DNA-directed RNA polymerase specialized sigma subunit, sigma24 family (COG1595): CSE_RS00255 (WP_014452596.1, 177 aa), CSE_RS05750 (WP_014453695.1, 184 aa), CSE_RS06030 (WP_014453751.1, 169 aa), CSE_RS06655 (WP_014453873.1, 174 aa), CSE_RS07950 (WP_014453626.1, 176 aa)
- RpoN, DNA-directed RNA polymerase specialized sigma subunit, sigma54 homolog (COG1508): CSE_RS03040 (WP_014453177.1, 412 aa)
Not found in this genome: RpoE (COG3343), RpoEps (COG5503), RpoF (COG1460), RpoZ (COG1758), FliA (COG1191), RPB5 (COG2012), RPB7 (COG1095), RPB9 (COG1594), RPB11 (COG1761), RPC10 (COG1996)
